Organism: Ardeotis kori. Proteins placed by automatic annotation (unreviewed entries).

Sub-pathway: UDP-alpha-D-glucuronate from UDP-alpha-D-glucose
Step 1 of 1: UDP-glucose 6-dehydrogenase (EC 1.1.1.22). Genes: Ugdh (ARDKOR_R10548, A0A7K8KT53)
  UDP-alpha-D-glucose + 2 NAD(+) + H2O = UDP-alpha-D-glucuronate + 2 NADH + 3 H(+) [RHEA:23596]

Pathway: UDP-alpha-D-glucuronate biosynthesis (nucleotide-sugar biosynthesis) in Ardeotis kori.
